Organism: Amborella trichopoda
Source: MapMan bin assignment (PLAZA 5.0)

Biosynthesis (9):
ATR0580G188, ATR0580G191, ATR0605G306, ATR0706G009, ATR0739G142, ATR0796G275, ATR0820G157, ATR0829G111, ATR1132G006

Modification and degradation (10):
ATR0737G044, ATR1100G016, ATR1101G042, ATR0568G231, ATR1089G147, ATR0693G377, ATR1152G084, ATR0693G273, ATR0693G337, ATR1127G063

MapMan bin: Cell wall organisation > hemicellulose > heteromannan
Identifier: 21.2.3
Parent bin: Cell wall organisation > hemicellulose
Child terms with annotated genes: Cell wall organisation > hemicellulose > heteromannan > biosynthesis (9); Cell wall organisation > hemicellulose > heteromannan > modification and degradation (10)
